Organism: Halopseudomonas litoralis. Proteins placed by automatic annotation (unreviewed entries).

Member: UDP-glucose 4-epimerase (EC 5.1.3.2). Genes: SAMN05216198_1929 (A0A1H1S4G0)
  UDP-alpha-D-glucose = UDP-alpha-D-galactose [RHEA:22168]

Pathway: galactose metabolism (carbohydrate metabolism) in Halopseudomonas litoralis.
